# snap_masked-scaffold00829-abinit-gene-0.14 targets

Organism: Castanea mollissima
Source: PlantRegMap

Genes with the motif in their promoter (1003):
augustus_masked-scaffold00016-abinit-gene-2.7, augustus_masked-scaffold00017-abinit-gene-0.6, augustus_masked-scaffold00124-abinit-gene-0.4, augustus_masked-scaffold00194-abinit-gene-0.5, augustus_masked-scaffold00199-abinit-gene-0.12, augustus_masked-scaffold00290-abinit-gene-1.5, augustus_masked-scaffold00315-abinit-gene-1.7, augustus_masked-scaffold00339-abinit-gene-0.3, augustus_masked-scaffold00387-abinit-gene-1.0, augustus_masked-scaffold00392-abinit-gene-0.15, augustus_masked-scaffold00400-abinit-gene-0.4, augustus_masked-scaffold00460-abinit-gene-1.6, augustus_masked-scaffold00534-abinit-gene-0.10, augustus_masked-scaffold00625-abinit-gene-1.0, augustus_masked-scaffold00655-abinit-gene-0.10, augustus_masked-scaffold00816-abinit-gene-0.9, augustus_masked-scaffold00897-abinit-gene-0.3, augustus_masked-scaffold01043-abinit-gene-0.1, augustus_masked-scaffold01089-abinit-gene-0.2, augustus_masked-scaffold01179-abinit-gene-0.4, augustus_masked-scaffold01182-abinit-gene-0.14, augustus_masked-scaffold01185-abinit-gene-0.9, augustus_masked-scaffold01213-abinit-gene-0.0, augustus_masked-scaffold01220-abinit-gene-0.7, augustus_masked-scaffold01303-abinit-gene-0.2,
augustus_masked-scaffold01411-abinit-gene-0.17, augustus_masked-scaffold01444-abinit-gene-0.8, augustus_masked-scaffold01448-abinit-gene-0.6, augustus_masked-scaffold01594-abinit-gene-0.2, augustus_masked-scaffold01722-abinit-gene-0.1, augustus_masked-scaffold01892-abinit-gene-0.14, augustus_masked-scaffold01933-abinit-gene-0.0, augustus_masked-scaffold01945-abinit-gene-0.4, augustus_masked-scaffold02152-abinit-gene-0.5, augustus_masked-scaffold02184-abinit-gene-0.7, augustus_masked-scaffold02229-abinit-gene-0.0, augustus_masked-scaffold02335-abinit-gene-0.1, augustus_masked-scaffold02350-abinit-gene-0.2, augustus_masked-scaffold02493-abinit-gene-0.15, augustus_masked-scaffold02499-abinit-gene-0.12, augustus_masked-scaffold02621-abinit-gene-0.4, augustus_masked-scaffold02636-abinit-gene-0.17, augustus_masked-scaffold02698-abinit-gene-0.4, augustus_masked-scaffold02973-abinit-gene-0.4, augustus_masked-scaffold03069-abinit-gene-0.9, augustus_masked-scaffold03361-abinit-gene-0.4, augustus_masked-scaffold03396-abinit-gene-0.6, augustus_masked-scaffold03555-abinit-gene-0.0, augustus_masked-scaffold03651-abinit-gene-0.2, augustus_masked-scaffold03701-abinit-gene-0.0,
augustus_masked-scaffold03898-abinit-gene-0.3, augustus_masked-scaffold04013-abinit-gene-0.8, augustus_masked-scaffold04062-abinit-gene-0.1, augustus_masked-scaffold04066-abinit-gene-0.2, augustus_masked-scaffold04207-abinit-gene-0.6, augustus_masked-scaffold04341-abinit-gene-0.2, augustus_masked-scaffold04643-abinit-gene-0.5, augustus_masked-scaffold04674-abinit-gene-0.5, augustus_masked-scaffold05114-abinit-gene-0.1, augustus_masked-scaffold05142-abinit-gene-0.2, augustus_masked-scaffold05202-abinit-gene-0.2, augustus_masked-scaffold05234-abinit-gene-0.0, augustus_masked-scaffold05320-abinit-gene-0.2, augustus_masked-scaffold05457-abinit-gene-0.5, augustus_masked-scaffold05733-abinit-gene-0.0, augustus_masked-scaffold05804-abinit-gene-0.1, augustus_masked-scaffold06110-abinit-gene-0.2, augustus_masked-scaffold06194-abinit-gene-0.5, augustus_masked-scaffold06364-abinit-gene-0.0, augustus_masked-scaffold06436-abinit-gene-0.1, augustus_masked-scaffold06705-abinit-gene-0.3, augustus_masked-scaffold06729-abinit-gene-0.0, augustus_masked-scaffold06755-abinit-gene-0.0, augustus_masked-scaffold07241-abinit-gene-0.5, augustus_masked-scaffold07820-abinit-gene-0.2,
augustus_masked-scaffold08100-abinit-gene-0.0, augustus_masked-scaffold08269-abinit-gene-0.3, augustus_masked-scaffold08325-abinit-gene-0.5, augustus_masked-scaffold08721-abinit-gene-0.1, augustus_masked-scaffold08765-abinit-gene-0.0, augustus_masked-scaffold10164-abinit-gene-0.0, augustus_masked-scaffold10567-abinit-gene-0.1, augustus_masked-scaffold10618-abinit-gene-0.0, augustus_masked-scaffold11189-abinit-gene-0.1, augustus_masked-scaffold11277-abinit-gene-0.2, augustus_masked-scaffold11549-abinit-gene-0.1, augustus_masked-scaffold12502-abinit-gene-0.1, augustus_masked-scaffold13587-abinit-gene-0.0, augustus_masked-scaffold16276-abinit-gene-0.2, augustus_masked-scaffold16372-abinit-gene-0.0, augustus_masked-scaffold16459-abinit-gene-0.0, augustus_masked-scaffold17551-abinit-gene-0.0, augustus_masked-scaffold17888-abinit-gene-0.0, augustus_masked-scaffold20085-abinit-gene-0.0, augustus_masked-scaffold20177-abinit-gene-0.0, augustus_masked-scaffold20938-abinit-gene-0.2, augustus_masked-scaffold22425-abinit-gene-0.0, augustus_masked-scaffold23818-abinit-gene-0.1, augustus_masked-scaffold26219-abinit-gene-0.0, augustus_masked-scaffold26457-abinit-gene-0.2,
augustus_masked-scaffold27057-abinit-gene-0.0, augustus_masked-scaffold30392-abinit-gene-0.0, augustus_masked-scaffold35559-abinit-gene-0.2, g10166, g1022, g10305, g10346, g10487, g10728, g10806, g10940, g1108, g11095, g11100, g11212, g11224, g11711, g11723, g11933, g12047, g12061, g12084, g12256, g12290, g12551,
g12599, g12645, g12802, g12872, g12986, g13381, g13407, g13412, g13514, g13615, g13688, g13776, g1384, g13842, g13926, g1400, g14030, g14307, g15160, g15333, g15350, g15362, g154, g15596, g15618,
g16160, g16281, g16421, g16437, g16478, g16533, g16722, g16856, g1687, g16899, g17266, g17411, g17484, g17496, g17572, g17635, g17720, g17943, g17944, g17945, g17946, g18003, g18429, g18443, g18842,
g18932, g19043, g19358, g19437, g19750, g1985, g19898, g19927, g19935, g19950, g20148, g20497, g20606, g20990, g21160, g21229, g21232, g21267, g21302, g21401, g21486, g21487, g21503, g21540, g21929,
g21931, g22437, g22604, g2300, g23020, g23080, g23088, g23154, g23222, g23229, g2336, g2337, g23391, g23452, g23541, g23731, g23821, g23968, g24171, g24282, g24296, g24372, g24411, g24479, g24689,
g24847, g24992, g25135, g25149, g25166, g25296, g25328, g2534, g25460, g25603, g25671, g25716, g25981, g25982, g26083, g26094, g26155, g26190, g26256, g26342, g26350, g26542, g26606, g26640, g26766,
g26790, g26803, g26850, g27023, g27203, g27320, g27408, g2741, g27458, g27725, g27890, g28038, g28138, g28186, g28234, g28301, g28387, g28428, g28490, g28498, g28573, g28581, g28668, g28761, g29261,
g29297, g29387, g29390, g2979, g29805, g29865, g29876, g29897, g30021, g30059, g3020, g30230, g30420, g30443, g30556, g30693, g30847, g30919, g30995, g31275, g31280, g31287, g31408, g31451, g31476,
g31618, g31759, g31768, g31781, g31938, g32017, g32156, g32164, g3220, g32335, g32399, g32609, g32646, g32711, g32801, g32829, g33012, g33029, g33128, g33175, g33250, g33277, g33476, g3349, g33531,
g33597, g337, g33863, g33880, g33962, g34264, g3447, g34875, g34990, g35198, g3544, g35535, g35543, g36130, g3619, g36375, g36489, g36513, g36676, g36692, g36712, g36872, g36926, g37099, g37259,
g37309, g37752, g38188, g38463, g38478, g38504, g38509, g38576, g38945, g3895, g39249, g39500, g39535, g3983, g39855, g39902, g39942, g40030, g4013, g4019, g40265, g40358, g40408, g40535, g40704,
g4090, g40913, g40925, g41040, g41155, g41261, g41293, g41295, g41308, g41321, g41400, g4150, g41639, g4168, g41770, g41781, g41836, g41864, g42107, g42139, g42244, g42326, g42420, g42526, g42531,
g42704, g42895, g43078, g43084, g43268, g43340, g43372, g43975, g44260, g44346, g44440, g44477, g44569, g44593, g44815, g44834, g44862, g45007, g45108, g45156, g45186, g45234, g45270, g45346, g45483,
g45502, g45527, g45596, g4564, g45816, g45829, g46146, g46151, g46198, g46286, g46297, g46472, g46544, g46854, g46899, g4697, g47276, g47374, g47383, g47562, g47612, g47696, g47704, g47837, g47838,
g47861, g4787, g47999, g48058, g48113, g48225, g48283, g48372, g48493, g48581, g48880, g48974, g49149, g49230, g49439, g49457, g49579, g49723, g49728, g4977, g49978, g50007, g50018, g50138, g50224,
g50297, g50311, g50335, g50397, g50545, g50552, g50585, g50801, g50817, g50842, g51158, g51278, g51805, g5202, g52203, g52323, g52492, g525, g52708, g52765, g53068, g53108, g53144, g53181, g533,
g5336, g53636, g53822, g53866, g53957, g54010, g54011, g54022, g54156, g54237, g54238, g54345, g54459, g54615, g54668, g54673, g54732, g54771, g54990, g55136, g55169, g55420, g55453, g55493, g55583,
g55630, g55776, g55799, g55871, g55890, g56233, g56308, g56325, g56481, g56540, g56548, g56862, g5709, g5737, g574, g575, g57798, g57908, g57925, g57946, g58037, g58072, g58460, g58534, g58696,
g58753, g58780, g58996, g5904, g59064, g59201, g59220, g59307, g59315, g59355, g59374, g59494, g59590, g6000, g60015, g60190, g60233, g60244, g60629, g6067, g6090, g61150, g61192, g6120, g61320,
g61330, g61657, g61740, g61747, g61753, g61831, g61977, g62162, g62244, g62363, g62395, g62405, g62542, g62545, g62621, g62835, g62946, g62982, g63303, g63406, g63544, g63756, g63971, g6403, g64150,
g64225, g64330, g64379, g64414, g64484, g64569, g65252, g65465, g65472, g65476, g65551, g66073, g66281, g66287, g66384, g66402, g6649, g67169, g67200, g67407, g67864, g6792, g67944, g68004, g68036,
g68083, g68150, g68248, g68333, g68339, g68431, g68503, g68532, g68694, g688, g68804, g68841, g6892, g69000, g6933, g69502, g69543, g69622, g6963, g6974, g69763, g69823, g69912, g6997, g70071,
g70153, g70315, g70419, g70483, g70609, g70641, g7096, g71013, g71137, g71233, g71235, g71372, g71537, g71544, g71606, g7161, g71845, g71896, g71921, g72059, g72122, g72226, g72313, g72463, g72480,
g72784, g7281, g7282, g72824, g72859, g72928, g73035, g73132, g73262, g73407, g73593, g7372, g7373, g73827, g7393, g7409, g74213, g74518, g74564, g74591, g74665, g74666, g74726, g74738, g75102,
g75103, g75113, g75170, g75272, g753, g75704, g75730, g76086, g76346, g76366, g76409, g769, g77317, g77341, g77374, g7761, g77611, g7762, g77825, g78953, g79209, g79243, g79270, g7943, g7945,
g8117, g8203, g8245, g8342, g8343, g8433, g8589, g8766, g8910, g8967, g9127, g9138, g9162, g9299, g9350, g9523, g9650, g9656, maker-scaffold00017-augustus-gene-0.35, maker-scaffold00025-augustus-gene-1.38, maker-scaffold00054-augustus-gene-1.45, maker-scaffold00101-augustus-gene-0.31, maker-scaffold00112-augustus-gene-1.41, maker-scaffold00137-augustus-gene-0.32, maker-scaffold00153-snap-gene-0.33,
maker-scaffold00160-augustus-gene-0.46, maker-scaffold00217-snap-gene-0.36, maker-scaffold00235-augustus-gene-0.30, maker-scaffold00263-augustus-gene-0.31, maker-scaffold00277-snap-gene-0.24, maker-scaffold00293-snap-gene-0.41, maker-scaffold00328-augustus-gene-0.41, maker-scaffold00335-augustus-gene-0.50, maker-scaffold00414-snap-gene-1.17, maker-scaffold00464-snap-gene-1.17, maker-scaffold00465-augustus-gene-0.32, maker-scaffold00500-snap-gene-0.36, maker-scaffold00510-snap-gene-1.26, maker-scaffold00530-augustus-gene-0.31, maker-scaffold00556-augustus-gene-0.32, maker-scaffold00573-augustus-gene-1.9, maker-scaffold00574-snap-gene-0.37, maker-scaffold00620-snap-gene-0.46, maker-scaffold00621-snap-gene-0.42, maker-scaffold00667-snap-gene-0.48, maker-scaffold00695-snap-gene-0.43, maker-scaffold00728-snap-gene-0.38, maker-scaffold00734-augustus-gene-0.30, maker-scaffold00866-augustus-gene-0.42, maker-scaffold00889-snap-gene-0.31,
maker-scaffold00905-snap-gene-0.50, maker-scaffold00927-augustus-gene-0.48, maker-scaffold00979-snap-gene-0.31, maker-scaffold01002-augustus-gene-0.40, maker-scaffold01024-snap-gene-0.40, maker-scaffold01072-snap-gene-0.36, maker-scaffold01210-snap-gene-0.46, maker-scaffold01278-snap-gene-0.29, maker-scaffold01397-augustus-gene-0.41, maker-scaffold01436-snap-gene-0.32, maker-scaffold01464-snap-gene-0.33, maker-scaffold01502-snap-gene-0.34, maker-scaffold01606-augustus-gene-0.26, maker-scaffold01658-snap-gene-0.30, maker-scaffold01869-snap-gene-0.29, maker-scaffold01877-augustus-gene-0.16, maker-scaffold01880-augustus-gene-0.31, maker-scaffold01911-snap-gene-0.32, maker-scaffold02041-snap-gene-0.40, maker-scaffold02079-snap-gene-0.15, maker-scaffold02081-snap-gene-0.38, maker-scaffold02085-snap-gene-0.24, maker-scaffold02207-snap-gene-0.31, maker-scaffold02256-augustus-gene-0.25, maker-scaffold02269-augustus-gene-0.30,
maker-scaffold02411-augustus-gene-0.14, maker-scaffold02440-snap-gene-0.22, maker-scaffold02469-augustus-gene-0.29, maker-scaffold02479-snap-gene-0.26, maker-scaffold02506-snap-gene-0.19, maker-scaffold02516-snap-gene-0.20, maker-scaffold02606-snap-gene-0.34, maker-scaffold02606-snap-gene-0.35, maker-scaffold02622-augustus-gene-0.17, maker-scaffold02648-snap-gene-0.14, maker-scaffold02662-snap-gene-0.27, maker-scaffold02714-augustus-gene-0.28, maker-scaffold02734-snap-gene-0.12, maker-scaffold02741-augustus-gene-0.23, maker-scaffold02749-augustus-gene-0.18, maker-scaffold02778-augustus-gene-0.18, maker-scaffold02803-snap-gene-0.23, maker-scaffold02811-snap-gene-0.21, maker-scaffold02830-augustus-gene-0.21, maker-scaffold02895-snap-gene-0.32, maker-scaffold02953-augustus-gene-0.18, maker-scaffold03004-augustus-gene-0.18, maker-scaffold03029-augustus-gene-0.30, maker-scaffold03188-snap-gene-0.19, maker-scaffold03205-snap-gene-0.28,
maker-scaffold03219-augustus-gene-0.11, maker-scaffold03282-augustus-gene-0.25, maker-scaffold03295-augustus-gene-0.21, maker-scaffold03400-augustus-gene-0.10, maker-scaffold03419-snap-gene-0.23, maker-scaffold03477-augustus-gene-0.14, maker-scaffold03501-snap-gene-0.14, maker-scaffold03553-augustus-gene-0.35, maker-scaffold03587-augustus-gene-0.15, maker-scaffold03588-augustus-gene-0.14, maker-scaffold03592-snap-gene-0.25, maker-scaffold03648-snap-gene-0.19, maker-scaffold03742-snap-gene-0.22, maker-scaffold03765-augustus-gene-0.26, maker-scaffold03772-augustus-gene-0.16, maker-scaffold03857-augustus-gene-0.22, maker-scaffold03869-snap-gene-0.32, maker-scaffold03944-augustus-gene-0.23, maker-scaffold03949-snap-gene-0.9, maker-scaffold03989-snap-gene-0.14, maker-scaffold04025-augustus-gene-0.25, maker-scaffold04063-snap-gene-0.27, maker-scaffold04069-snap-gene-0.18, maker-scaffold04088-augustus-gene-0.13, maker-scaffold04194-snap-gene-0.23,
maker-scaffold04201-snap-gene-0.12, maker-scaffold04237-snap-gene-0.17, maker-scaffold04347-augustus-gene-0.12, maker-scaffold04417-snap-gene-0.19, maker-scaffold04605-augustus-gene-0.14, maker-scaffold04635-augustus-gene-0.16, maker-scaffold04748-snap-gene-0.27, maker-scaffold04821-snap-gene-0.22, maker-scaffold05246-augustus-gene-0.6, maker-scaffold05324-snap-gene-0.16, maker-scaffold05371-augustus-gene-0.12, maker-scaffold05380-augustus-gene-0.13, maker-scaffold05470-augustus-gene-0.16, maker-scaffold05497-augustus-gene-0.9, maker-scaffold05499-augustus-gene-0.15, maker-scaffold05584-snap-gene-0.8, maker-scaffold05622-snap-gene-0.20, maker-scaffold05719-augustus-gene-0.15, maker-scaffold05730-snap-gene-0.18, maker-scaffold05833-augustus-gene-0.7, maker-scaffold05933-augustus-gene-0.10, maker-scaffold05977-augustus-gene-0.18, maker-scaffold06149-snap-gene-0.29, maker-scaffold06162-augustus-gene-0.15, maker-scaffold06254-augustus-gene-0.13,
maker-scaffold06310-augustus-gene-0.11, maker-scaffold06445-augustus-gene-0.7, maker-scaffold06580-augustus-gene-0.13, maker-scaffold06801-augustus-gene-0.5, maker-scaffold06925-snap-gene-0.10, maker-scaffold07014-snap-gene-0.9, maker-scaffold07093-snap-gene-0.16, maker-scaffold07142-snap-gene-0.11, maker-scaffold07156-snap-gene-0.26, maker-scaffold07188-augustus-gene-0.8, maker-scaffold07346-snap-gene-0.15, maker-scaffold07541-snap-gene-0.18, maker-scaffold07711-augustus-gene-0.5, maker-scaffold07775-snap-gene-0.18, maker-scaffold08055-snap-gene-0.16, maker-scaffold08264-augustus-gene-0.9, maker-scaffold08355-snap-gene-0.17, maker-scaffold08430-snap-gene-0.10, maker-scaffold08770-snap-gene-0.9, maker-scaffold08923-snap-gene-0.5, maker-scaffold08959-augustus-gene-0.4, maker-scaffold09324-augustus-gene-0.7, maker-scaffold09408-snap-gene-0.11, maker-scaffold09624-snap-gene-0.12, maker-scaffold09625-snap-gene-0.10,
maker-scaffold09736-snap-gene-0.11, maker-scaffold09963-snap-gene-0.13, maker-scaffold10025-augustus-gene-0.7, maker-scaffold10139-augustus-gene-0.7, maker-scaffold10154-snap-gene-0.11, maker-scaffold10241-snap-gene-0.15, maker-scaffold10327-augustus-gene-0.9, maker-scaffold10413-snap-gene-0.6, maker-scaffold10518-augustus-gene-0.11, maker-scaffold10569-snap-gene-0.8, maker-scaffold10591-snap-gene-0.12, maker-scaffold10658-augustus-gene-0.2, maker-scaffold11353-snap-gene-0.5, maker-scaffold11391-snap-gene-0.7, maker-scaffold11656-augustus-gene-0.8, maker-scaffold11722-snap-gene-0.10, maker-scaffold11724-snap-gene-0.8, maker-scaffold12264-snap-gene-0.6, maker-scaffold12528-snap-gene-0.10, maker-scaffold12671-snap-gene-0.7, maker-scaffold12705-augustus-gene-0.6, maker-scaffold12718-augustus-gene-0.5, maker-scaffold12885-augustus-gene-0.7, maker-scaffold13131-augustus-gene-0.4, maker-scaffold13146-snap-gene-0.12,
maker-scaffold13177-snap-gene-0.12, maker-scaffold13227-augustus-gene-0.1, maker-scaffold13604-snap-gene-0.4, maker-scaffold13673-snap-gene-0.4, maker-scaffold13750-augustus-gene-0.5, maker-scaffold14019-augustus-gene-0.2, maker-scaffold14281-snap-gene-0.9, maker-scaffold14517-augustus-gene-0.8, maker-scaffold14544-augustus-gene-0.5, maker-scaffold14550-snap-gene-0.8, maker-scaffold14711-augustus-gene-0.5, maker-scaffold15731-snap-gene-0.8, maker-scaffold15849-augustus-gene-0.6, maker-scaffold15901-snap-gene-0.6, maker-scaffold15941-snap-gene-0.3, maker-scaffold16308-augustus-gene-0.4, maker-scaffold16360-snap-gene-0.6, maker-scaffold16706-snap-gene-0.2, maker-scaffold16712-augustus-gene-0.0, maker-scaffold16930-snap-gene-0.3, maker-scaffold17251-snap-gene-0.3, maker-scaffold17645-augustus-gene-0.2, maker-scaffold17656-snap-gene-0.6, maker-scaffold17911-snap-gene-0.4, maker-scaffold18012-snap-gene-0.4,
maker-scaffold18314-snap-gene-0.7, maker-scaffold18402-augustus-gene-0.6, maker-scaffold18736-snap-gene-0.5, maker-scaffold20254-snap-gene-0.4, maker-scaffold20476-snap-gene-0.6, maker-scaffold21766-augustus-gene-0.1, maker-scaffold21966-snap-gene-0.6, maker-scaffold22044-snap-gene-0.5, maker-scaffold22629-augustus-gene-0.2, maker-scaffold25537-snap-gene-0.3, maker-scaffold25805-snap-gene-0.3, maker-scaffold25904-augustus-gene-0.2, maker-scaffold28711-snap-gene-0.4, maker-scaffold29221-snap-gene-0.3, maker-scaffold32371-snap-gene-0.2, maker-scaffold32904-snap-gene-0.3, maker-scaffold37448-snap-gene-0.1, maker-scaffold37591-snap-gene-0.3, maker-scaffold39213-augustus-gene-0.2, maker-scaffold39977-snap-gene-0.2, snap_masked-scaffold00042-abinit-gene-0.25, snap_masked-scaffold00214-abinit-gene-0.23, snap_masked-scaffold00453-abinit-gene-1.2, snap_masked-scaffold00473-abinit-gene-0.13, snap_masked-scaffold00508-abinit-gene-0.17,
snap_masked-scaffold00836-abinit-gene-0.20, snap_masked-scaffold00950-abinit-gene-0.26, snap_masked-scaffold01030-abinit-gene-0.30, snap_masked-scaffold01062-abinit-gene-0.26, snap_masked-scaffold01148-abinit-gene-0.29, snap_masked-scaffold01582-abinit-gene-0.27, snap_masked-scaffold01656-abinit-gene-0.19, snap_masked-scaffold01784-abinit-gene-0.9, snap_masked-scaffold02721-abinit-gene-0.15, snap_masked-scaffold03636-abinit-gene-0.21, snap_masked-scaffold03873-abinit-gene-0.18, snap_masked-scaffold05044-abinit-gene-0.8, snap_masked-scaffold05558-abinit-gene-0.6, snap_masked-scaffold06134-abinit-gene-0.15, snap_masked-scaffold07079-abinit-gene-0.13, snap_masked-scaffold07136-abinit-gene-0.9, snap_masked-scaffold08032-abinit-gene-0.4, snap_masked-scaffold08483-abinit-gene-0.7, snap_masked-scaffold09939-abinit-gene-0.7, snap_masked-scaffold10379-abinit-gene-0.3, snap_masked-scaffold11408-abinit-gene-0.2, snap_masked-scaffold11634-abinit-gene-0.3, snap_masked-scaffold11717-abinit-gene-0.3, snap_masked-scaffold19348-abinit-gene-0.3, snap_masked-scaffold20598-abinit-gene-0.0,
snap_masked-scaffold22027-abinit-gene-0.2, snap_masked-scaffold24980-abinit-gene-0.3, snap_masked-scaffold30393-abinit-gene-0.1
